Carbohydrate-active enzymes of one genome, by CAZy family (JGI protein ids).
Glycoside Hydrolases (GH) in 174 proteins; GlycosylTransferases (GT) in 119 proteins; Polysaccharide Lyases (PL) in 17 proteins; Carbohydrate Esterases (CE) in 22 proteins; Auxiliary Activitys (AA) in 17 proteins; Carbohydrate-Binding Modules (CBM) in 47 proteins

GH1
  301953
  239709
GH2
  301609
GH3
  226645
  249465
  227770
  249904
  294892
  229941
  288603
  178421
  242300
GH5
  200338
  176997
  256829
  228402
  223006
  230029
  204653
  174240
  299245
  167340
  189817
  251210
  249716
GH8
  219080
GH9
  234211
  276395
  229243
GH9+CBM3+CBM1
  295991
GH10+CBM1
  268503
GH12
  290725
GH13
  171426
  210259
  198624
  174990
GH13+GH133
  257932
GH15
  224783
GH15+CBM20
  196587
GH16
  271095
  244318
  296044
  249814
  252015
  233425
  209938
  255290
  223415
  258200
  229513
  292668
  216781
GH17
  280233
  172847
  211884
  245982
  296607
  301896
GH18
  165570
  284029
  239508
  172942
  278400
  155266
  290534
  165969
  250516
  157893
GH18+CBM19
  283765
  177900
GH18+CBM5+CBM5
  283500
GH20
  226599
  277531
  282250
  223923
  282786
  249713
  226596
  218681
GH24
  227383
  282228
GH25
  262467
  264225
GH27
  234655
  171055
  277607
  224624
GH27+CBM13
  168416
GH28
  288174
  302022
  253273
GH29
  192127
  238348
GH31
  236343
  227531
  188161
  247827
  251629
  232751
  273424
GH32
  229233
  177360
GH35
  300778
  301966
  300777
  156599
  264373
  262224
GH36
  219509
  243987
GH37
  224757
  271432
  226590
  249252
GH38
  212480
  172913
GH43+CBM91
  195338
GH45
  239914
GH46
  233575
  222151
GH47
  171733
  261173
  227852
  175778
  227899
  246254
GH48+CBM1
  270635
GH51
  270567
GH52
  283475
GH53
  266408
GH55
  178566
  211889
  209041
GH63
  258074
GH65+CBMnc
  216801
GH71
  282605
GH72+CBM43
  214428
  209057
GH74+CBM1
  298338
GH78
  219840
GH79
  302236
  274329
  170051
  257263
GH81
  236145
GH81+CBM92+CBM92
  201668
GH85
  216450
GH88
  181460
  264022
  283119
  202780
GH92
  249990
  279440
  245076
GH93
  246539
GH95
  252159
  278743
GH105
  227880
GH125
  290758
  212952
GH154
  263779
  302407
GH172
  278530
GHnc
  254513
  220099
  287929
  248427
GT1
  243450
  226496
  219420
  200661
  297892
  196939
  249098
  234993
GT2
  235964
  216145
  233665
  234564
  228250
  241387
  249683
  243356
  244557
  253911
  231557
  178632
  256475
  210329
  250022
  172149
  220130
  216446
  263393
  257062
  177728
  227046
  257810
  224827
  246893
  232863
  235815
GT3
  197294
GT4
  230131
  239573
  257996
  223218
  222835
GT8
  174150
  256499
  252284
GT8+GT64
  198674
GT15
  175897
  256223
  180342
  264155
  262968
  221936
  220144
  212603
  227793
  206133
GT17
  248530
GT20
  233828
  239122
  272277
  239130
  177698
GT21
  248196
GT22
  173356
  271849
  232053
  243350
GT24
  230061
GT25
  202132
GT31
  222027
GT31+GT32
  272736
GT33
  248715
GT34
  258057
GT35
  251753
GT39
  259945
  230447
  172295
  194308
  182243
  268930
  230326
GT41
  279822
GT47
  258083
GT48
  295631
  173793
  249323
GT49
  217167
  249994
  223296
  278115
  23784
  234934
  260126
GT50
  230800
GT57
  231656
  242602
GT58
  249667
GT59
  258954
GT60
  249331
GT62
  266217
  256496
  217087
  254025
GT66
  218456
GT71
  216431
  227971
  180893
  259855
  255921
GT76
  219155
GT77
  219742
  255025
  227189
  242240
  197845
GT139
  257762
GTnc
  233204
  263834
PL8
  257951
  241125
  168274
PL14
  171083
  197087
  270556
  268087
  221449
  230933
PL33
  198475
PL38
  213667
  158484
  227052
  216688
  275948
  227870
  263398
CE4
  261787
  173211
  243466
  276587
  174781
  218723
  246862
  160016
  222492
  255204
  247136
CE8
  254454
  226330
  280868
CE9
  274856
  260852
CEnc
  272012
  239165
  224752
  253749
  252162
CEnc+CBM108
  276873
AA1
  279751
  252095
  208114
  212487
  221185
AA3
  285409
  285309
  218786
AA5
  246481
  246412
AA6
  260982
  215499
  221580
  266179
  248395
AA14
  249707
AAnc
  225064
CBM1+CBM1+GH45
  215568
CBM1+GH6
  288608
CBM12
  236254
CBM13
  199132
  242127
  279038
  261048
  241570
  260741
  223716
  199362
  220940
  221220
CBM19
  225430
CBM21
  303508
  239377
  239513
  267292
CBM21+GH15
  206208
CBM48
  249243
  260595
  220035
CBM48+GH13
  265563
  238150
CBM50
  278947
  242982
CBM50+CBM50
  282441
  231572
CBM50+CBM50+CBM50+CBM50+CBM50+CBM50+CBM50+CBM50
  244058
CBM50+CBM50+CBM50+CBM50+CBM50+CBM50+CBM50+CBM50+CBM50+CBM50+CBM50+CBM50+CBM50+CBM50+CBM50+CBM50+GH18
  196827
CBM52
  300247

Together, these records describe Umbelopsis ramanniana AG v1 (Umbra1).